Organism: Populus alba x Populus glandulosa

Receptors in cell-cell communication lists:
1. Pag.A08G001118.2.v3.1: listed by PlantPhoneDB; from orthologs
2. Pag.B08G001063.2.v3.1: listed by PlantPhoneDB; from orthologs

Ligand: Pag.B10G001482.2.v3.1